Selenocysteinyl-tRNA(Sec) biosynthesis in Fictibacillus aquaticus

Class: Aminoacyl-tRNA biosynthesis. Proteins placed by automatic annotation (unreviewed entries).

Sub-pathway: L-seryl-tRNA(Sec) from L-serine and tRNA(Sec)
Step 1 of 1: serine--tRNA ligase (EC 6.1.1.11). Genes: serS (CGZ90_18600, A0A235F690)
  tRNA(Ser) + L-serine + ATP = L-seryl-tRNA(Ser) + AMP + diphosphate + H(+) [RHEA:12292]
  tRNA(Sec) + L-serine + ATP = L-seryl-tRNA(Sec) + AMP + diphosphate + H(+) [RHEA:42580]

Sub-pathway: selenocysteinyl-tRNA(Sec) from L-seryl-tRNA(Sec) (bacterial route)
Step 1 of 1: L-seryl-tRNA(Sec) selenium transferase (EC 2.9.1.1). Genes: selA (CGZ90_02240, A0A235FGE3)
  L-seryl-tRNA(Sec) + selenophosphate + H(+) = L-selenocysteinyl-tRNA(Sec) + phosphate [RHEA:22728]
